Organism: Zea mays Ki11
Source: MaizeGDB_E2P2_Ki11 E2P2 pathway table (computationally predicted pathway/genome database)

Steps:
1. a palmitoyl-[acp] + 2 reduced ferredoxin [iron-sulfur] cluster + dioxygen + 2 H+ => a palmitoleoyl-[acp] + 2 oxidized ferredoxin [iron-sulfur] cluster + 2 H2O (EC 1.14.19.2)
   enzyme: stearoyl-[acyl-carrier-protein] 9-desaturase, encoded by Zm00030ab025230, Zm00030ab026520, Zm00030ab058210, Zm00030ab085290, Zm00030ab143390, Zm00030ab159660, Zm00030ab181290, Zm00030ab226850, Zm00030ab319990, Zm00030ab367060, Zm00030ab368520, Zm00030ab417430, Zm00030ab425040
2. a palmitoleoyl-[acp] + H2O => palmitoleate + a soluble [acyl-carrier protein] + H+ (EC 3.1.2.14; location: periplasm (sensu Gram-negative Bacteria), cytosol)
   enzyme: oleoyl-[acyl-carrier-protein] hydrolase, encoded by Zm00030ab023240, Zm00030ab023250, Zm00030ab094730, Zm00030ab102320, Zm00030ab271100, Zm00030ab277700, Zm00030ab319830, Zm00030ab361050, Zm00030ab380170, Zm00030ab388180, Zm00030ab388540, Zm00030ab437250

Genes (25): Zm00030ab025230, Zm00030ab026520, Zm00030ab058210, Zm00030ab085290, Zm00030ab143390, Zm00030ab159660, Zm00030ab181290, Zm00030ab226850, Zm00030ab319990, Zm00030ab367060, Zm00030ab368520, Zm00030ab417430, Zm00030ab425040, Zm00030ab023240, Zm00030ab023250, Zm00030ab094730, Zm00030ab102320, Zm00030ab271100, Zm00030ab277700, Zm00030ab319830, Zm00030ab361050, Zm00030ab380170, Zm00030ab388180, Zm00030ab388540, Zm00030ab437250

This is the pathway palmitoleate biosynthesis II (plants and bacteria)

Identifier: PWY-5366
Synonyms: palmitoleic acid biosynthesis
Pathway class: Palmitoleate Biosynthesis
Linked pathways: a palmitoyl-[acp] -> palmitate biosynthesis II (bacteria and plants)
Evidence in the reference record: experimental
References: PMID 1455229

Summary (from the reference record of this pathway):
Oleic acid (18:1Δ9) is the most commonly found mono-unsaturated fatty acids in plant oils. However a number of novel mono-unsaturated fatty acid species are naturally accumulated in some plants. Palmitoleic acid (16:1Δ9) composes from 10% to 65% of the seed oil of several species. Palmitoleic acid is derived from 16:0-ACP by an acyl-ACP delta9 desaturase found in milkweed.
